Vitamin B6 metabolism in Enterobacter cloacae ERR2221114
Subsystem of AGORA2 Enterobacter cloacae ERR2221114, a genome-scale metabolic model of Enterobacter cloacae ERR2221114, version 2.01. It holds 13 reactions and 12 genes.

1. Erythrose 4-phosphate dehydrogenase, EC 1.2.1.72
   D-Erythrose 4-phosphate + H2O + NAD+ <=> 4-Phospho-D-erythronate + 2 H+ + NADH  (cytosol)
   Genes: (ERR2221114.contigs.RAST.CDS.4333 or ERR2221114.contigs.RAST.CDS.2202 or ERR2221114.contigs.RAST.CDS.2273) or ERR2221114.contigs.RAST.CDS.4485
   MetaNetX MNXR1822

2. Erythronate 4-phosphate (4per) dehydrogenase, EC 1.1.1.290
   4-Phospho-D-erythronate + NAD+ <=> H+ + NADH + 2-Oxo-3-hydroxy-4-phosphobutanoate  (cytosol)
   Genes: ERR2221114.contigs.RAST.CDS.3726
   MetaNetX MNXR4160

3. O-Phospho-4-hydroxy-L-threonine:2-oxoglutarate aminotransferase, EC 2.6.1.52
   L-glutamate + 2-Oxo-3-hydroxy-4-phosphobutanoate <=> 2-Oxoglutarate + O-Phospho-4-hydroxy-L-threonine  (cytosol)
   Genes: ERR2221114.contigs.RAST.CDS.2819
   MetaNetX MNXR32039

4. 4-Hydroxy-L-threonine synthase, EC 4.2.3.1
   H2O + O-Phospho-4-hydroxy-L-threonine => 4-Hydroxy-L-threonine + phosphate  (cytosol)
   Genes: ERR2221114.contigs.RAST.CDS.3544
   MetaNetX MNXR239

5. NAD-dependent threonine 4-phosphate dehydrogenase, EC 1.1.1.262
   NAD+ + O-Phospho-4-hydroxy-L-threonine <=> 2-Amino-3-oxo-4-phosphonooxybutyrate + H+ + NADH  (cytosol)
   Genes: ERR2221114.contigs.RAST.CDS.3515
   MetaNetX MNXR85368

6. pyridoxine 5-phosphate synthase, EC 2.6.99.2
   3-Amino-2-oxopropyl phosphate + 1-deoxy-D-xylulose 5-phosphate => 2 H2O + H+ + Pyridoxine 5-phosphate + phosphate  (cytosol)
   Genes: ERR2221114.contigs.RAST.CDS.3902
   MetaNetX MNXR8716

7. Pyridoxine 5-Phosphate Oxidase, EC 1.4.3.5
   O2 + Pyridoxine 5-phosphate => Hydrogen peroxide + Pyridoxal 5-phosphate  (cytosol)
   Genes: ERR2221114.contigs.RAST.CDS.2428
   MetaNetX MNXR4138

8. pyridoxine 5-phosphate oxidase (anaerboic, EC 1.4.3.5
   NAD+ + Pyridoxine 5-phosphate => H+ + NADH + Pyridoxal 5-phosphate  (cytosol)

9. Pyridoxine biosynthesis glutamine amidotransferase, EC 2.4.2.-
   Glyceraldehyde 3-phosphate + L-glutamine + D-ribulose 5-phosphate(2-) => L-glutamate + 3 H2O + H+ + phosphate + Pyridoxal 5-phosphate  (cytosol)
   MetaNetX MNXR79873

10. Pyridoxamine Kinase, EC 2.7.1.35
   ATP + Pyridoxamine => ADP + H+ + Pyridoxamine 5-phosphate  (cytosol)
   Genes: ERR2221114.contigs.RAST.CDS.2430 or ERR2221114.contigs.RAST.CDS.3773
   Rhea 25107; KEGG R02493; MetaNetX MNXR103357

11. Pyridoxamine 5-Phosphate Oxidase, EC 1.4.3.5
   H2O + O2 + Pyridoxamine 5-phosphate => Hydrogen peroxide + Ammonium + Pyridoxal 5-phosphate  (cytosol)
   Genes: ERR2221114.contigs.RAST.CDS.2428
   MetaNetX MNXR84084

12. Pyridoxal Kinase, EC 2.7.1.35
   ATP + Pyridoxal => ADP + H+ + Pyridoxal 5-phosphate  (cytosol)
   Genes: ERR2221114.contigs.RAST.CDS.2430 or ERR2221114.contigs.RAST.CDS.3773
   Rhea 10227; KEGG R00174; MetaNetX MNXR103361

13. Pyridoxine Kinase, EC 2.7.1.35
   ATP + Pyridoxine => ADP + H+ + Pyridoxine 5-phosphate  (cytosol)
   Genes: ERR2221114.contigs.RAST.CDS.2430 or ERR2221114.contigs.RAST.CDS.3773
   Rhea 25111; KEGG R01909; MetaNetX MNXR103362